N-acetylneuraminate metabolism in Tichodroma muraria

Class: Amino-sugar metabolism. Proteins placed by automatic annotation (unreviewed entries).

Member: N-acylneuraminate cytidylyltransferase (EC 2.7.7.43). Genes: Cmas (TICMUR_R01766, A0A850YY33)
  an N-acylneuraminate + CTP = a CMP-N-acyl-beta-neuraminate + diphosphate [RHEA:11344]
